Valine, leucine and isoleucine biosynthesis in Flagellimonas lutaonensis
Subsystem of KBase model GCF_000963865.1, a genome-scale metabolic model of Flagellimonas lutaonensis. It holds 7 reactions and 5 genes.
The model file names no subsystems; reactions are grouped by the subsystem or pathway that their identifiers have in BiGG, VMH, KEGG or MetaCyc, so a group may be only a fragment of its pathway.

reaction | equation | compartment | EC | gene rule | PMID
rxn03436_c0: (S)-2-Aceto-2-hydroxybutanoate:NADP+ oxidoreductase (isomerizing) | 2-Aceto-2-hydroxybutanoate <-> (R)-3-Hydroxy-3-methyl-2-oxopentanoate | cytosol | 1.1.1.86, 5.4.99.3 | VC82_RS14460 | -
rxn03435_c0: (R)-2,3-Dihydroxy-3-methylpentanoate:NADP+ oxidoreductase (isomerizing) | NADP + 2,3-Dihydroxy-3-methylvalerate <-> NADPH + H+ + (R)-3-Hydroxy-3-methyl-2-oxopentanoate | cytosol | 1.1.1.86 | VC82_RS14460 | -
rxn02811_c0: 3-Isopropylmalate hydro-lyase | 3-Isopropylmalate <-> H2O + 2-Isopropylmaleate | cytosol | 4.2.1.33 | VC82_RS14435 or VC82_RS14430 or (VC82_RS14430 and VC82_RS14435) | -
rxn02789_c0: 2-Isopropylmalate hydro-lyase | 2-Isopropylmalate <-> H2O + 2-Isopropylmaleate | cytosol | 4.2.1.33 | VC82_RS14435 or VC82_RS14430 or (VC82_RS14430 and VC82_RS14435) | -
rxn03062_c0: 3-Isopropylmalate:NAD+ oxidoreductase | NAD + 3-Isopropylmalate <-> NADH + H+ + 2-isopropyl-3-oxosuccinate | cytosol | 1.1.1.85 | VC82_RS14445 | -
rxn03437_c0: (R)-2,3-Dihydroxy-3-methylpentanoate hydro-lyase | 2,3-Dihydroxy-3-methylvalerate -> H2O + 3MOP | cytosol | 4.2.1.9 | VC82_RS14475 | -
rxn03068_c0: (R)-2,3-Dihydroxy-3-methylbutanoate:NADP+ oxidoreductase (isomerizing) | NADP + 2,3-Dihydroxy-isovalerate <-> NADPH + H+ + 2-Oxo-3-hydroxyisovalerate | cytosol | 1.1.1.86 | VC82_RS14460 | -

Genes: VC82_RS14460, VC82_RS14435, VC82_RS14430, VC82_RS14445, VC82_RS14475